XMP biosynthesis via de novo pathway in Quiscalus mexicanus

Class: Purine metabolism. Proteins placed by automatic annotation (unreviewed entries).

Sub-pathway: XMP from IMP
Step 1 of 1: IMP dehydrogenase (EC 1.1.1.205). Genes: Impdh2 (QUIMEX_R02160, A0A7L2FG21), Impdh1 (QUIMEX_R11336, A0A7L2FR21)
  IMP + NAD(+) + H2O = XMP + NADH + H(+) [RHEA:11708]
